Pathway: Biosynthesis of various siderophores - Streptomyces rochei
KEGG pathway srj00975
Organism: Streptomyces rochei (Prokaryotes > Bacteria > Actinomycetota > Streptomyces)
Projected from a reference pathway through KEGG orthologs, so not all of it need apply to this organism.
Class: Metabolism > Biosynthesis of other secondary metabolites

[Reactions]
O-Phospho-L-serine => N-[(2S)-2-Amino-2-carboxyethyl]-L-glutamate. O-Phospho-L-serine + L-Glutamate <=> N-[(2S)-2-Amino-2-carboxyethyl]-L-glutamate + Orthophosphate (R11705, EC 2.5.1.140). Catalysed by N-(2-amino-2-carboxyethyl)-L-glutamate synthase: SRO_6287.
2-[(L-Alanin-3-ylcarbamoyl)methyl]-2-hydroxybutanedioate => 2-[(2-Aminoethylcarbamoyl)methyl]-2-hydroxybutanedioate. 2-[(L-Alanin-3-ylcarbamoyl)methyl]-2-hydroxybutanedioate <=> 2-[(2-Aminoethylcarbamoyl)methyl]-2-hydroxybutanedioate + CO2 (R12309, EC 4.1.1.117). Catalysed by 2-[(L-alanin-3-ylcarbamoyl)methyl]-2-hydroxybutanedioate decarboxylase: SRO_0366, SRO_7379.
Links L-Aspartate 4-semialdehyde and L-2,4-Diaminobutanoate. L-Glutamate + L-Aspartate 4-semialdehyde <=> 2-Oxoglutarate + L-2,4-Diaminobutanoate (R06977, EC 2.6.1.76). Catalysed by diaminobutyrate-2-oxoglutarate transaminase: SRO_2038, SRO_5594.
Links L-2,4-Diaminobutanoate and 1,3-Diaminopropane. L-2,4-Diaminobutanoate <=> 1,3-Diaminopropane + CO2 (R07650, EC 4.1.1.86). Catalysed by L-2,4-diaminobutyrate decarboxylase: SRO_4687, SRO_5463.
Cadaverine + FADH2 + Oxygen <=> N-Hydroxycadaverine + FAD + H2O (R13598, EC 1.14.13.-). Catalysed by putrescine/cadaverine/1,3-diaminopropane N-hydroxylase: SRO_4686, SRO_5464.
N-Hydroxycadaverine + Succinyl-CoA <=> N1-Hydroxy-N1-succinylcadaverine + CoA (R13599, EC 2.3.1.-). Catalysed by hydroxycadaverine acyltransferase: SRO_4685.

[Other genes on the map]
SRO_3372: oxidoreductase [K10531; EC 1.14.13.195, 1.14.13.196]
